Organism: Rattus norvegicus (translated from human by orthology)

Regulation collected from pathway and interaction resources:
1. Srpk2 activates [this gene product] [HINT, HPRD, IntAct, Lit-BM-17, PhosphoSite, SIGNOR, dbPTM, iPTMnet, phosphoELM; PMID 19592491, 33961781, 22365833, 23602568, 18559500, 17287340]
2. Akt1 (RAC-alpha serine/threonine-protein kinase) acts on [this gene product] [HPRD, PhosphoSite, dbPTM, iPTMnet, phosphoELM; PMID 18559500, 17287340]
3. Casp3 (Caspase-3) activates [this gene product] [Cui2007, HPRD, REACH, SIGNOR, SPIKE, Wang; PMID 10490026, 21904669]
4. A6J4J4 acts on [this gene product] [SPIKE; PMID 17525332]
5. Atr acts on [this gene product] [SPIKE; PMID 18077418]
6. A0A0G2JSI8 regulates transcription of [this gene product] [HTRIdb; PMID 20610535]
7. Phosphorylation at Ser1180 by Srpk2 [HPRD, PhosphoSite, SIGNOR, dbPTM, phosphoELM; PMID 18559500, 17287340]; Akt1 [HPRD, PhosphoSite, SIGNOR, dbPTM, phosphoELM; PMID 18559500, 17287340]
8. Binding partners, no direction known: A6KA51 [HPRD, SPIKE; PMID 16169070]; Abcf3 [HPRD, SPIKE; PMID 16169070]; Akr1c1 [HPRD, SPIKE; PMID 16169070]; Akr1c3l1 [HPRD, SPIKE; PMID 16169070]; Btbd10 [HPRD, SPIKE; PMID 16169070, 17145710]; Pafah1b2 [HPRD, SPIKE; PMID 16169070]; Rnps1 [DIP, HINT, IntAct, Lit-BM-17; PMID 22388736, 33961781, 22365833]; Ywhab [DOMINO, HINT, SPIKE; PMID 15324660, 17353931, 17145710]; Ywhag [DOMINO, HINT, HPRD, SPIKE; PMID 15324660, 17353931, 17145710]

Target: Acin1
Identifier: E9PST5